A KEGG organism pathway
Organism: Mesocricetus auratus (golden hamster) (Eukaryotes > Animals > Mammals > Rodents)
Derived from the reference map by orthology, which does not show that the pathway is active here.

[Interactions and regulation (reference wiring, genes placed by orthology)]
Tlr4 indirectly activates Ticam1.
Ticam1 indirectly induces expression of Ifnb1, Ccl5 and 101838866 [CCL2]/101839392 [CCL2].
Ifng activates Ifngr1/Ifngr2.
Ifngr1/Ifngr2 indirectly activates Nos2.
Tnf activates Tnfrsf1a.
Tnfrsf1a indirectly activates Nos2.
The complex of Tlr6 + Tlr2 activates Myd88.
Myd88 activates Irak1/Irak4.
Myd88 indirectly activates Nos2.
Irak1/Irak4 activates Traf6.
Traf6 indirectly activates Map2k4 and Ikbkg/Chuk/Ikbkb.
Traf6 indirectly activates Mapk1/Mapk3 and Mapk14 group (Mapk14, Mapk13, Mapk11, Mapk12) by phosphorylation.
Map2k4 activates Mapk8/Mapk9/Mapk10 by phosphorylation.
Mapk8/Mapk9/Mapk10 activates Fos/Jun by phosphorylation.
Fos/Jun induces expression of Ifnb1, Ccl5, 101838866 [CCL2]/101839392 [CCL2], Tnf, Il12a/Il12b, Il6 and Ccl3.
Mapk14 group activates Fos/Jun.
Mapk14 group indirectly activates Ppp2r1b group (Ppp2r1b, Ppp2r1a, Ppp2r2d, Ppp2r2b, Ppp2r2a, Ppp2r2c, Ppp2ca, Ppp2cb).
Ppp2r1b group inhibits Irak1/Irak4 by dephosphorylation.
Mapk1/Mapk3 activates Fos/Jun.
Ikbkg/Chuk/Ikbkb phosphorylates Nfkbia.
Nfkbia dissociates from Nfkb1/Rela.
Nfkb1/Rela activates Ppp2r1b group.
Nfkb1/Rela induces expression of Il1b.
Tlr9 activates Myd88.
Calr/101836611 [CALR] inhibits C1qa/C1qb/C1qc.
Il10 indirectly inhibits Nos2.
Tgfb1/Tgfb2/Tgfb3 indirectly inhibits Nos2.
101824864 [ACE]/101833239 [ACE] inhibits Kng1.
Kng1 activates Bdkrb2.
Bdkrb2 activates Gnaq group (Gnaq, Gna11, Gna15, 101825095 [GNA14]).
Gnaq group indirectly activates Plcb1 group (Plcb1, Plcb3, Plcb4, Plcb2).
Gnai1 group (Gnai1, Gnai3, Gnai2, Gnao1) indirectly activates Plcb1 group.
Gnas/Gnal/101834284 [GNAS] indirectly activates Adcy1.
Pik3r2 group (Pik3r2, Pik3r1, Pik3cb, Pik3cd, Pik3ca, 101831400 [PIK3R1_2_3]) activates Akt1/Akt3/Akt2 via Phosphatidylinositol-3,4,5-trisphosphate.
Faslg activates Fas.
Fas activates Fadd.
Fadd activates Casp8.
Fadd binds Cflar.
Cflar inhibits Casp8.
Tnfrsf1a indirectly activates Fadd.
The complex of Tgfbr1 + Tgfbr2 activates Smad2 by phosphorylation.
Smad2 induces expression of Serpine1.
Fas indirectly activates Casp8.
Casp8 indirectly activates Nfkbia.
Nfkb1/Rela induces expression of Il2.
Cd3d group (Cd3d, Cd3e, Cd3g, Cd247) indirectly activates Casp8.

[Genes]
Pik3cb (101823280): phosphatidylinositol 4,5-bisphosphate 3-kinase catalytic subunit beta isoform [K00922; EC 2.7.1.153]
Pik3cd (101828739): phosphatidylinositol 4,5-bisphosphate 3-kinase catalytic subunit delta isoform isoform X4 [K00922; EC 2.7.1.153]
Pik3ca (101843471): phosphatidylinositol 4,5-bisphosphate 3-kinase catalytic subunit alpha isoform [K00922; EC 2.7.1.153]
101824864: angiotensin-converting enzyme precursor [K01283; EC 3.4.15.1]
101833239: angiotensin-converting enzyme-like protein Ace3 [K01283; EC 3.4.15.1]
Fadd (101839512): FAS-associated death domain protein [K02373]
Nfkb1 (101839499): nuclear factor NF-kappa-B p105 subunit isoform X1 [K02580]
Pik3r2 (101829045): phosphatidylinositol 3-kinase regulatory subunit beta isoform X2 [K02649]
101831400: phosphatidylinositol 3-kinase regulatory subunit gamma isoform X1 [K02649]
Pik3r1 (101835039): phosphatidylinositol 3-kinase regulatory subunit alpha isoform X1 [K02649]
Tnf (101843732): tumor necrosis factor [K03156]
Tnfrsf1a (101840696): tumor necrosis factor receptor superfamily member 1A [K03158]
Traf6 (101830563): TNF receptor-associated factor 6 [K03175; EC 2.3.2.27]
Ppp2r1b (101829513): serine/threonine-protein phosphatase 2A 65 kDa regulatory subunit A beta isoform isoform X7 [K03456]
Ppp2r1a (101837844): serine/threonine-protein phosphatase 2A 65 kDa regulatory subunit A alpha isoform [K03456]
Kng1 (101824613): kininogen-1 isoform X1 [K03898]
Bdkrb2 (101837939): B2 bradykinin receptor [K03916]
Serpine1 (101829368): plasminogen activator inhibitor 1 [K03982]
C1qa (101825770): complement C1q subcomponent subunit A [K03986]
C1qb (101825252): complement C1q subcomponent subunit B isoform X1 [K03987]
C1qc (101825510): complement C1q subcomponent subunit C [K03988]
C3 (101842900): complement C3 [K03990]
Ppp2r2d (101828589): serine/threonine-protein phosphatase 2A 55 kDa regulatory subunit B delta isoform [K04354]
Ppp2r2b (101830321): serine/threonine-protein phosphatase 2A 55 kDa regulatory subunit B beta isoform isoform X1 [K04354]
Ppp2r2a (101830872): serine/threonine-protein phosphatase 2A 55 kDa regulatory subunit B alpha isoform [K04354]
Ppp2r2c (101837512): protein phosphatase 2, regulatory subunit B, gamma isoform X1 [K04354]
Mapk1 (101825943): mitogen-activated protein kinase 1 [K04371; EC 2.7.11.24]
Mapk3 (101841668): LOW QUALITY PROTEIN: mitogen-activated protein kinase 3 [K04371; EC 2.7.11.24]
Fos (101831721): proto-oncogene c-Fos [K04379]
Ppp2ca (101823886): serine/threonine-protein phosphatase 2A catalytic subunit alpha isoform [K04382; EC 3.1.3.16]
Ppp2cb (101842848): serine/threonine-protein phosphatase 2A catalytic subunit beta isoform [K04382; EC 3.1.3.16]
Tgfbr2 (101841725): TGF-beta receptor type-2 isoform X2 [K04388; EC 2.7.11.30]
Faslg (101843397): tumor necrosis factor ligand superfamily member 6 isoform X1 [K04389]
Fas (101823945): tumor necrosis factor receptor superfamily member 6 isoform X1 [K04390]
Casp8 (101825474): caspase-8 isoform X1 [K04398; EC 3.4.22.61]
Map2k4 (101823794): dual specificity mitogen-activated protein kinase kinase 4 isoform X3 [K04430; EC 2.7.12.2]
Mapk8 (101827071): mitogen-activated protein kinase 8 isoform X1 [K04440; EC 2.7.11.24]
Mapk9 (101832187): mitogen-activated protein kinase 9 isoform X1 [K04440; EC 2.7.11.24]
Mapk10 (101841730): mitogen-activated protein kinase 10 isoform X1 [K04440; EC 2.7.11.24]
Mapk14 (101824303): mitogen-activated protein kinase 14 isoform X1 [K04441; EC 2.7.11.24]
Mapk13 (101824910): mitogen-activated protein kinase 13 [K04441; EC 2.7.11.24]
Mapk11 (101826592): mitogen-activated protein kinase 11 isoform X1 [K04441; EC 2.7.11.24]
Mapk12 (101833914): mitogen-activated protein kinase 12 [K04441; EC 2.7.11.24]
Jun (101829259): transcription factor AP-1 [K04448]
Akt1 (101825464): RAC-alpha serine/threonine-protein kinase [K04456; EC 2.7.11.1]
Akt3 (101840296): RAC-gamma serine/threonine-protein kinase [K04456; EC 2.7.11.1]
Akt2 (101842312): RAC-beta serine/threonine-protein kinase isoform X1 [K04456; EC 2.7.11.1]
Chuk (101837015): inhibitor of nuclear factor kappa-B kinase subunit alpha isoform X1 [K04467; EC 2.7.11.10]
Smad2 (101831324): mothers against decapentaplegic homolog 2 [K04500]
Il1b (101839008): interleukin-1 beta [K04519]
Gnao1 (101830536): guanine nucleotide-binding protein G(o) subunit alpha isoform X2 [K04534]
Gnai1 (101828746): guanine nucleotide-binding protein G(i) subunit alpha-1 [K04630]
Gnai3 (101831676): guanine nucleotide-binding protein G(i) subunit alpha-3 [K04630]
Gnai2 (101832028): guanine nucleotide-binding protein G(i) subunit alpha-2 [K04630]
101834284: neuroendocrine secretory protein 55 [K04632]
Gnas (101834728): guanine nucleotide-binding protein G(s) subunit alpha [K04632]
Gnal (101826012): guanine nucleotide-binding protein G(olf) subunit alpha isoform X1 [K04633]
Gnaq (101825355): guanine nucleotide-binding protein G(q) subunit alpha [K04634]
Gna11 (101839416): guanine nucleotide-binding protein subunit alpha-11 [K04635]
101825095: guanine nucleotide-binding protein subunit alpha-14 [K04636]
Gna15 (101839158): guanine nucleotide-binding protein subunit alpha-15 isoform X1 [K04637]
Tgfbr1 (101839669): TGF-beta receptor type-1 isoform X1 [K04674; EC 2.7.11.30]
Ifng (101825431): interferon gamma precursor [K04687]
Cflar (101825734): CASP8 and FADD-like apoptosis regulator isoform X1 [K04724]
Myd88 (101828578): myeloid differentiation primary response protein MyD88 [K04729]
Irak1 (101830300): interleukin-1 receptor-associated kinase 1 isoform X4 [K04730; EC 2.7.11.1]
Irak4 (101824326): interleukin-1 receptor-associated kinase 4 [K04733; EC 2.7.11.1]
Nfkbia (101835014): NF-kappa-B inhibitor alpha [K04734]
Rela (101831177): transcription factor p65 isoform X1 [K04735]
Ifngr1 (101827289): interferon gamma receptor 1 [K05132]
Ifngr2 (101828108): interferon gamma receptor 2 isoform X1 [K05133]
Il6 (101839443): interleukin-6 [K05405]
Il12a (101844248): interleukin-12 subunit alpha precursor [K05406]
Ccl3 (101832203): chemokine (C-C motif) ligand 3 precursor [K05408]
Ifnb1 (121144026): interferon beta [K05415]
Il12b (101843678): interleukin-12 subunit beta precursor [K05425]
Il2 (101835410): interleukin-2 precursor [K05429]
Il10 (101840942): interleukin-10 [K05443]
Ticam1 (101834348): TIR domain-containing adapter molecule 1 [K05842]
Plcb1 (101830949): 1-phosphatidylinositol 4,5-bisphosphate phosphodiesterase beta-1 isoform X1 [K05858; EC 3.1.4.11]
Plcb3 (101834401): 1-phosphatidylinositol 4,5-bisphosphate phosphodiesterase beta-3 isoform X1 [K05858; EC 3.1.4.11]
Plcb4 (101834708): 1-phosphatidylinositol 4,5-bisphosphate phosphodiesterase beta-4 isoform X1 [K05858; EC 3.1.4.11]
Plcb2 (101842030): 1-phosphatidylinositol 4,5-bisphosphate phosphodiesterase beta-2 isoform X1 [K05858; EC 3.1.4.11]
Cd3d (101836347): T-cell surface glycoprotein CD3 delta chain precursor [K06450]
Cd3e (101836794): T-cell surface glycoprotein CD3 epsilon chain [K06451]
Cd3g (101829421): T-cell surface glycoprotein CD3 gamma chain [K06452]
Cd247 (101835063): T-cell surface glycoprotein CD3 zeta chain isoform X1 [K06453]
Ikbkb (101834429): inhibitor of nuclear factor kappa-B kinase subunit beta isoform X2 [K07209; EC 2.7.11.10]
Ikbkg (101824046): NF-kappa-B essential modulator isoform X1 [K07210]
Adcy1 (101822607): adenylate cyclase type 1 [K08041; EC 4.6.1.1]
101836611: calreticulin [K08057]
Calr (101838124): calreticulin [K08057]
Tlr2 (101838156): toll-like receptor 2 isoform X1 [K10159]
Tlr4 (101824088): toll-like receptor 4 [K10160]
Tlr9 (101844198): toll-like receptor 9 [K10161]
Tlr6 (101829709): toll-like receptor 6 isoform X1 [K10169]
Ccl5 (101832468): C-C motif chemokine 5 [K12499]
Nos2 (101823656): nitric oxide synthase, inducible [K13241; EC 1.14.13.39]
Tgfb1 (101834601): transforming growth factor beta-1 proprotein isoform X1 [K13375]
Tgfb2 (101832748): transforming growth factor beta-2 proprotein isoform X1 [K13376]
Tgfb3 (101840590): transforming growth factor beta-3 proprotein [K13377]
101838866: C-C motif chemokine 12 [K14624]
101839392: C-C motif chemokine 2 [K14624]

The pathway described above: Chagas disease - Mesocricetus auratus (golden hamster)
KEGG pathway maua05142
Class: Human Diseases > Infectious disease: parasitic

Trypanosoma cruzi is an intracellular protozoan parasite that causes Chagas disease, also called American trypanosomiasis. The parasite life cycle involves hematophagous reduviid bugs as vectors. Once parasites enter the host body, they invade diverse host cells including cardiomyocytes. Establishment of infection depends on various parasite molecules such as cruzipain, oligopeptidase B, and trans-sialidase that activate Ca2+ signaling. Internalized parasites escape from the parasitophorous vacuole using secreted pore-forming TcTOX molecule and replicate in the cytosol. Multiplied parasites eventually lyse infected host cells and are released in the circulation. During these events, the parasites manipulate host innate immunity and elicit cardiomyocyte hypertrophy. T lymphocyte responses are also disturbed.
